A KEGG organism pathway
Organism: Bacillus cereus biovar anthracis CI (Prokaryotes > Bacteria > Bacilli > Bacillus)
The steps and any description are KEGG's general ones. This genome's genes are matched to them by orthology.

## Reaction sequence 1 (genes listed for only part of it)
1. D-Mannose => D-Mannose 6-phosphate. Reaction R01326. No gene is listed for this step.
2. D-Mannose 6-phosphate <=> D-Mannose 1-phosphate (R01818, EC 5.4.2.8). Catalysed by mannose-1-phosphate guanylyltransferase / phosphomannomutase: BACI_c42370.
3. D-Mannose 1-phosphate => GDP-mannose. GTP + D-Mannose 1-phosphate <=> Diphosphate + GDP-mannose (R00885, EC 2.7.7.13). Catalysed by mannose-1-phosphate guanylyltransferase / phosphomannomutase: BACI_c42370.

## Further reactions
D-Fructose => D-Fructose 6-phosphate. ATP + D-Fructose <=> ADP + D-Fructose 6-phosphate (R00760, EC 2.7.1.4). Catalysed by fructokinase: scrK (BACI_c07850).
D-Fructose 6-phosphate => D-Fructose 1,6-bisphosphate. ATP + D-Fructose 6-phosphate <=> ADP + D-Fructose 1,6-bisphosphate (R00756, EC 2.7.1.11). Catalysed by 6-phosphofructokinase 1: pfkA (BACI_c45910).
D-Fructose 1,6-bisphosphate => D-Fructose 6-phosphate. D-Fructose 1,6-bisphosphate + H2O <=> D-Fructose 6-phosphate + Orthophosphate (R00762, EC 3.1.3.11). Catalysed by fructose-1,6-bisphosphatase II: BACI_c49670, fbp (BACI_c53280).
D-Fructose 1,6-bisphosphate <=> D-Glyceraldehyde 3-phosphate. D-Fructose 1,6-bisphosphate <=> Glycerone phosphate + D-Glyceraldehyde 3-phosphate (R01068, EC 4.1.2.13). Catalysed by fructose-bisphosphate aldolase, class II: fbaA (BACI_c24850), BACI_c53300.
D-Glyceraldehyde 3-phosphate <=> Glycerone phosphate (R01015, EC 5.3.1.1). Catalysed by triosephosphate isomerase (TIM): tpiA (BACI_c51190).
D-Fructose 1-phosphate <=> Glycerone phosphate + D-Glyceraldehyde (R02568, EC 4.1.2.13). Catalysed by fructose-bisphosphate aldolase, class II: fbaA, BACI_c53300.
D-Fructose 1-phosphate => D-Fructose 1,6-bisphosphate. ATP + D-Fructose 1-phosphate <=> ADP + D-Fructose 1,6-bisphosphate (R13203, EC 2.7.1.56). Catalysed by 1-phosphofructokinase: fruB (BACI_c36670).
D-Fructose => D-Fructose 1-phosphate. Protein N(pi)-phospho-L-histidine + D-Fructose <=> Protein histidine + D-Fructose 1-phosphate (R03232, EC 2.7.1.202). Catalysed by fructose PTS system EIIA component: fruA (BACI_c36660).
L-Fuculose 1-phosphate => (S)-Lactaldehyde + Glycerone phosphate. L-Fuculose 1-phosphate <=> Glycerone phosphate + (S)-Lactaldehyde (R02262, EC 4.1.2.17). Catalysed by L-fuculose-phosphate aldolase: fucA (BACI_c03950).
D-Allose 6-phosphate <=> D-Allulose 6-phosphate (R09030, EC 5.3.1.6). Catalysed by ribose 5-phosphate isomerase B: rpi (BACI_c53120).
L-Fucose => L-Fucono-1,5-lactone. L-Fucose + NAD+ <=> L-Fucono-1,5-lactone + NADH + H+ (R08926, EC 1.1.1.122). Catalysed by D-threo-aldose 1-dehydrogenase: BACI_c33680, BACI_c48240.

This pathway is Fructose and mannose metabolism - Bacillus cereus biovar anthracis CI.
KEGG pathway bal00051
Class: Metabolism > Carbohydrate metabolism
